Valine, leucine and isoleucine biosynthesis in Aliivibrio sp.
Subsystem of Aliivibrio_sp__A11_bc57__testmultiplegenomes_RAST_fbamodel_SEED_model (TheMEMOLab/SalmonMicrobialGenomeAtlas_SMGA), a genome-scale metabolic model of Aliivibrio sp.. It holds 11 reactions and 11 genes.
The model file names no subsystems; reactions are grouped by the subsystem or pathway that their identifiers have in BiGG, VMH, KEGG or MetaCyc, so a group may be only a fragment of its pathway.

1. 2 3 Dihydroxy 3 methylpentanoate NADP plus oxidoreductase isomerizing, EC 1.1.1.86
   NADP + 2,3-Dihydroxy-3-methylvalerate ⇌ NADPH + H+ + (R)-3-Hydroxy-3-methyl-2-oxopentanoate  (cytosol_0)
   Genes: Aliivibrio_sp._A11_bc57__testmultiplegenomes.RAST.CDS.2305

2. L-Valine:pyruvate aminotransferase, EC 2.6.1.66
   Pyruvate + L-Valine ⇌ L-Alanine + 3-Methyl-2-oxobutanoate  (cytosol_0)
   Genes: Aliivibrio_sp._A11_bc57__testmultiplegenomes.RAST.CDS.2245

3. acetyl CoA 3 methyl 2 oxobutanoate C acetyltransferase thioester hydrolysing carboxymethyl forming, EC 2.3.3.13, 4.1.3.12
   H2O + Acetyl-CoA + 3-Methyl-2-oxobutanoate → CoA + H+ + 2-Isopropylmalate  (cytosol_0)
   Genes: Aliivibrio_sp._A11_bc57__testmultiplegenomes.RAST.CDS.1982

4. 2-Isopropylmalate hydro-lyase, EC 4.2.1.33
   2-Isopropylmalate ⇌ H2O + 2-Isopropylmaleate  (cytosol_0)
   Genes: Aliivibrio_sp._A11_bc57__testmultiplegenomes.RAST.CDS.1985 or (Aliivibrio_sp._A11_bc57__testmultiplegenomes.RAST.CDS.1985 and Aliivibrio_sp._A11_bc57__testmultiplegenomes.RAST.CDS.1984) or Aliivibrio_sp._A11_bc57__testmultiplegenomes.RAST.CDS.1984

5. 3-Isopropylmalate hydro-lyase, EC 4.2.1.33
   3-Isopropylmalate ⇌ H2O + 2-Isopropylmaleate  (cytosol_0)
   Genes: Aliivibrio_sp._A11_bc57__testmultiplegenomes.RAST.CDS.1985 or (Aliivibrio_sp._A11_bc57__testmultiplegenomes.RAST.CDS.1985 and Aliivibrio_sp._A11_bc57__testmultiplegenomes.RAST.CDS.1984) or Aliivibrio_sp._A11_bc57__testmultiplegenomes.RAST.CDS.1984

6. 3-Isopropylmalate:NAD+ oxidoreductase, EC 1.1.1.85
   NAD + 3-Isopropylmalate ⇌ NADH + H+ + 2-isopropyl-3-oxosuccinate  (cytosol_0)
   Genes: Aliivibrio_sp._A11_bc57__testmultiplegenomes.RAST.CDS.1983

7. 2-Oxo-4-methyl-3-carboxypentanoate decarboxylation
   H+ + 2-isopropyl-3-oxosuccinate → CO2 + 4MOP  (cytosol_0)
   Genes: unknown gene

8. 2 3 Dihydroxy 3 methylpentanoate hydro lyase, EC 4.2.1.9
   2,3-Dihydroxy-3-methylvalerate → H2O + 3MOP  (cytosol_0)
   Genes: Aliivibrio_sp._A11_bc57__testmultiplegenomes.RAST.CDS.2276

9. 2R 3S 3 methylmalate NAD plus oxidoreductase, EC 1.1.1.85
   NADH + CO2 + 2-Oxobutyrate ⇌ NAD + D-erythro-3-Methylmalate  (cytosol_0)
   Genes: Aliivibrio_sp._A11_bc57__testmultiplegenomes.RAST.CDS.1983

10. 2 3 Dihydroxy 3 methylbutanoate NADP plus oxidoreductase isomerizing, EC 1.1.1.86
   NADP + 2,3-Dihydroxy-isovalerate ⇌ NADPH + H+ + 2-Oxo-3-hydroxyisovalerate  (cytosol_0)
   Genes: Aliivibrio_sp._A11_bc57__testmultiplegenomes.RAST.CDS.2305

11. pyruvate 2 oxobutanoate acetaldehydetransferase decarboxylating, EC 2.2.1.6
   Pyruvate + H+ + 2-Oxobutyrate → CO2 + 2-Aceto-2-hydroxybutanoate  (cytosol_0)
   Genes: (Aliivibrio_sp._A11_bc57__testmultiplegenomes.RAST.CDS.2278 or Aliivibrio_sp._A11_bc57__testmultiplegenomes.RAST.CDS.2554) or (Aliivibrio_sp._A11_bc57__testmultiplegenomes.RAST.CDS.2555 or Aliivibrio_sp._A11_bc57__testmultiplegenomes.RAST.CDS.2277)

Genes: Aliivibrio_sp._A11_bc57__testmultiplegenomes.RAST.CDS.1982, Aliivibrio_sp._A11_bc57__testmultiplegenomes.RAST.CDS.2305, Aliivibrio_sp._A11_bc57__testmultiplegenomes.RAST.CDS.2245, Aliivibrio_sp._A11_bc57__testmultiplegenomes.RAST.CDS.1985, Aliivibrio_sp._A11_bc57__testmultiplegenomes.RAST.CDS.1984, Aliivibrio_sp._A11_bc57__testmultiplegenomes.RAST.CDS.1983, Aliivibrio_sp._A11_bc57__testmultiplegenomes.RAST.CDS.2276, Aliivibrio_sp._A11_bc57__testmultiplegenomes.RAST.CDS.2278, Aliivibrio_sp._A11_bc57__testmultiplegenomes.RAST.CDS.2554, Aliivibrio_sp._A11_bc57__testmultiplegenomes.RAST.CDS.2555, Aliivibrio_sp._A11_bc57__testmultiplegenomes.RAST.CDS.2277